A KEGG organism pathway
Organism: Porphyromonas crevioricanis (Prokaryotes > Bacteria > Bacteroidota > Porphyromonas)
Derived from the reference map by orthology, which does not show that the pathway is active here.

Reactions
  Thiamin monophosphate => Thiamin diphosphate. ATP + Thiamin monophosphate <=> ADP + Thiamin diphosphate (R00617, EC 2.7.4.16). Catalysed by thiamine-monophosphate kinase: thiL (NCTC12858_01063).
  Thiamin monophosphate => Thiamine. Thiamin monophosphate + H2O <=> Thiamine + Orthophosphate (R02135, EC 3.1.3.1, 3.1.3.100). Catalysed by alkaline phosphatase: phoB (NCTC12858_00100); ribosome biogenesis GTPase / thiamine phosphate phosphatase: rsgA (NCTC12858_00537).
  Thiamine => Thiamin diphosphate. ATP + Thiamine <=> AMP + Thiamin diphosphate (R00619, EC 2.7.6.2). Catalysed by thiamine pyrophosphokinase: NCTC12858_00058.
  Thiamin diphosphate => Thiamin monophosphate. Thiamin diphosphate + H2O <=> Thiamin monophosphate + Orthophosphate (R00615, EC 3.6.1.-). Catalysed by ribosome biogenesis GTPase / thiamine phosphate phosphatase: rsgA.
  Thiamin diphosphate => Thiamin triphosphate. Thiamin diphosphate + ADP <=> Thiamin triphosphate + AMP (R11319, EC 2.7.4.3). Catalysed by adenylate kinase: adk (NCTC12858_01672).
  D-Glyceraldehyde 3-phosphate + Pyruvate => 1-Deoxy-D-xylulose 5-phosphate. Pyruvate + D-Glyceraldehyde 3-phosphate <=> 1-Deoxy-D-xylulose 5-phosphate + CO2 (R05636, EC 2.2.1.7). Catalysed by 1-deoxy-D-xylulose-5-phosphate synthase: dxs (NCTC12858_01439).

The pathway described above: Thiamine metabolism - Porphyromonas crevioricanis
KEGG pathway pcre00730
Class: Metabolism > Metabolism of cofactors and vitamins
